Pathway: Bacterial chemotaxis - Deinococcus radiophilus
KEGG pathway drd02030
Organism: Deinococcus radiophilus (Prokaryotes > Bacteria > Deinococcota > Deinococcus)
Genes are placed on KEGG's reference pathway by orthology. The organism may not use every step.
Class: Cellular Processes > Cell motility

Chemotaxis is the process by which cells sense chemical gradients in their environment and then move towards more favorable conditions. In chemotaxis, events at the receptors control autophosphorylation of the CheA histidine kinase, and the phosphohistidine is the substrate for the response regulator CheY, which catalyzes the transfer of the phosphoryl group to a conserved aspartate. The resulting CheY-P can interact with the switch mechanism in the motor. This interaction causes a change in behavior, such as in direction or speed of rotation of flagella.

Genes
* LMT64_08285: PAS domain-containing protein [K13924; EC 2.1.1.80, 3.1.1.61]
